# Amino acid metabolism > degradation > branched-chain amino acid > valine > methylmalonate-semialdehyde dehydrogenase

Organism: Solanum lycopersicum
Source: MapMan bin assignment (PLAZA 5.0)

Genes assigned to this bin (1):
- ALDH6B2 (methylmalonate-semialdehyde dehydrogenase [acylating], mitochondrial)

Identifier: 4.2.7.6.2
Parent bin: Amino acid metabolism > degradation > branched-chain amino acid > valine
